# Coenzyme metabolism > molybdenum cofactor biosynthesis > molybdopterin biosynthesis > molybdopterin synthase complex > catalytic component *(CNX6)

Organism: Solanum tuberosum
Source: MapMan bin assignment (Mercator4 v7, UniTato)

Genes assigned to this bin (1):
- Soltu.DM.06G029000

Identifier: 7.1.2.2.1
Parent bin: Coenzyme metabolism > molybdenum cofactor biosynthesis > molybdopterin biosynthesis > molybdopterin synthase complex
